# Terpenoid backbone biosynthesis - Neodiprion pinetum (white pine sawfly)
KEGG pathway npt00900
Organism: Neodiprion pinetum (white pine sawfly) (Eukaryotes > Animals > Insects > Hymenoptera)
Projected from a reference pathway through KEGG orthologs, so not all of it need apply to this organism.
Class: Metabolism > Metabolism of terpenoids and polyketides

C5 isoprenoid biosynthesis, mevalonate pathway (module M00095, complete in this genome):
1. Acetyl-CoA <=> Acetoacetyl-CoA. 2 Acetyl-CoA <=> CoA + Acetoacetyl-CoA (R00238, EC 2.3.1.9). Catalysed by acetyl-CoA C-acetyltransferase: Acat2 (124219517), Acat1 (124223981).
2. Acetoacetyl-CoA + Acetyl-CoA => (S)-3-Hydroxy-3-methylglutaryl-CoA. (S)-3-Hydroxy-3-methylglutaryl-CoA + CoA <=> Acetyl-CoA + H2O + Acetoacetyl-CoA (R01978, EC 2.3.3.10). Catalysed by hydroxymethylglutaryl-CoA synthase: Hmgs (124213414).
3. (S)-3-Hydroxy-3-methylglutaryl-CoA => (R)-Mevalonate. (R)-Mevalonate + CoA + 2 NADP+ <=> (S)-3-Hydroxy-3-methylglutaryl-CoA + 2 NADPH + 2 H+ (R02082, EC 1.1.1.34). Catalysed by hydroxymethylglutaryl-CoA reductase (NADPH): Hmgcr (124223615).
4. (R)-Mevalonate => (R)-5-Phosphomevalonate. ATP + (R)-Mevalonate <=> ADP + (R)-5-Phosphomevalonate (R02245, EC 2.7.1.36). Catalysed by mevalonate kinase: gny (124214949).
5. (R)-5-Phosphomevalonate => (R)-5-Diphosphomevalonate. ATP + (R)-5-Phosphomevalonate <=> ADP + (R)-5-Diphosphomevalonate (R03245, EC 2.7.4.2). Catalysed by phosphomevalonate kinase: Pmvk (124222146).
6. (R)-5-Diphosphomevalonate => Isopentenyl diphosphate. ATP + (R)-5-Diphosphomevalonate <=> ADP + Orthophosphate + Isopentenyl diphosphate + CO2 (R01121, EC 4.1.1.33). Catalysed by diphosphomevalonate decarboxylase: Mvd (124212373).
7. Isopentenyl diphosphate <=> Dimethylallyl diphosphate (R01123, EC 5.3.3.2). Catalysed by isopentenyl-diphosphate Delta-isomerase: Idi (124212765).

C10-C20 isoprenoid biosynthesis, non-plant eukaryotes (module M00367, complete in this genome):
1. Dimethylallyl diphosphate + Isopentenyl diphosphate => Geranyl diphosphate. Dimethylallyl diphosphate + Isopentenyl diphosphate <=> Diphosphate + Geranyl diphosphate (R01658, EC 2.5.1.1). Catalysed by farnesyl diphosphate synthase: 124219484; geranylgeranyl diphosphate synthase, type III: qm (124213903).
2. Geranyl diphosphate + Isopentenyl diphosphate => trans,trans-Farnesyl diphosphate. Geranyl diphosphate + Isopentenyl diphosphate <=> Diphosphate + trans,trans-Farnesyl diphosphate (R02003, EC 2.5.1.10). Catalysed by farnesyl diphosphate synthase: 124219484; geranylgeranyl diphosphate synthase, type III: qm.
3. trans,trans-Farnesyl diphosphate + Isopentenyl diphosphate => Geranylgeranyl diphosphate. trans,trans-Farnesyl diphosphate + Isopentenyl diphosphate <=> Diphosphate + Geranylgeranyl diphosphate (R02061, EC 2.5.1.29). Catalysed by geranylgeranyl diphosphate synthase, type III: qm.

Further reactions:
* trans,trans-Farnesyl diphosphate => ditrans,polycis-Polyprenyl diphosphate. trans,trans-Farnesyl diphosphate + n Isopentenyl diphosphate <=> ditrans,polycis-Polyprenyl diphosphate + n Diphosphate (R05556, EC 2.5.1.87). Catalysed by ditrans,polycis-polyprenyl diphosphate synthase: Dhdds (124223597).
* (2E,6E)-Farnesol <=> 2-trans,6-trans-Farnesal. (2E,6E)-Farnesol + NADP+ <=> 2-trans,6-trans-Farnesal + NADPH + H+ (R03264, EC 1.1.1.216). Catalysed by NADP+-dependent farnesol dehydrogenase: 124212050, 124212067, 124212093, 124212094, 124212095, 124215757, 124219486, 124219554, 124220844, 124220845, 124220846, 124220847, 124220848, 124220849, 124221553, 124224110, 124224111, 124224379, 124224380, 138190320, 138190321.
* trans,trans-Farnesyl diphosphate => all-trans-Decaprenyl diphosphate. trans,trans-Farnesyl diphosphate + 7 Isopentenyl diphosphate <=> all-trans-Decaprenyl diphosphate + 7 Diphosphate (R09249, EC 2.5.1.91). Catalysed by decaprenyl-diphosphate synthase subunit 1: qless (124210669); decaprenyl-diphosphate synthase subunit 2: Pdss2 (124224796).
* trans,trans-Farnesyl diphosphate => S-Farnesyl protein. trans,trans-Farnesyl diphosphate + Protein-cysteine <=> S-Farnesyl protein + Diphosphate (R09844, EC 2.5.1.58). Catalysed by protein farnesyltransferase subunit beta: Fntb (124215746); protein farnesyltransferase/geranylgeranyltransferase type-1 subunit alpha: Fnta (124222075).
* S-Farnesyl protein => Protein C-terminal S-farnesyl-L-cysteine. S-Farnesyl protein + H2O <=> Protein C-terminal S-farnesyl-L-cysteine + Peptide (R09845, EC 3.4.24.84). Catalysed by STE24 endopeptidase: 124214867; intramembrane prenyl-peptidase: Sras (124217890).
* Protein C-terminal S-farnesyl-L-cysteine => Protein C-terminal S-farnesyl-L-cysteine methyl ester. S-Adenosyl-L-methionine + Protein C-terminal S-farnesyl-L-cysteine <=> S-Adenosyl-L-homocysteine + Protein C-terminal S-farnesyl-L-cysteine methyl ester (R04496, EC 2.1.1.100). Catalysed by protein-S-isoprenylcysteine O-methyltransferase: ste14 (124217452).
* Farnesylcysteine => 2-trans,6-trans-Farnesal. Farnesylcysteine + Oxygen + H2O <=> 2-trans,6-trans-Farnesal + L-Cysteine + Hydrogen peroxide (R09562, EC 1.8.3.5, 1.8.3.6). Catalysed by prenylcysteine oxidase / farnesylcysteine lyase: 124216905.

Modules complete in this genome:
* C10-C20 isoprenoid biosynthesis, non-plant eukaryotes (M00367)
* C5 isoprenoid biosynthesis, mevalonate pathway (M00095)
